Organism: Tessaracoccus flavescens SST-39T, genome GCF_001998865.1 (Actinomycetota); 16 of 23 orthologous groups of one pathway present.

- AroG2, 3-deoxy-D-arabino-heptulosonate 7-phosphate (DAHP) synthase (COG3200; EC 2.5.1.54): BW733_RS02260 (WP_077347524.1, 461 aa)
  D-erythrose 4-phosphate + phosphoenolpyruvate + H2O = 7-phospho-2-dehydro-3-deoxy-D-arabino-heptonate + phosphate
- AroB, 3-dehydroquinate synthetase (COG0337; EC 4.2.3.4): BW733_RS16170 (WP_077352123.1, 359 aa)
  7-phospho-2-dehydro-3-deoxy-D-arabino-heptonate = 3-dehydroquinate + phosphate
- AroQ, 3-dehydroquinate dehydratase (COG0757; EC 4.2.1.10): BW733_RS13450 (WP_077351257.1, 143 aa)
  3-dehydroquinate = 3-dehydroshikimate + H2O
- AroE, Shikimate 5-dehydrogenase (COG0169; EC 1.1.1.25): BW733_RS16155 (WP_237268241.1, 265 aa)
  shikimate + NADP(+) = 3-dehydroshikimate + NADPH + H(+)
- AroK, Shikimate kinase (COG0703; EC 2.7.1.71): BW733_RS08605 (WP_077349682.1, 150 aa), BW733_RS16165 (WP_077352121.1, 166 aa)
  shikimate + ATP = 3-phosphoshikimate + ADP + H(+)
- AroA, 5-enolpyruvylshikimate-3-phosphate synthase (COG0128; EC 2.5.1.19): BW733_RS15560 (WP_077351899.1, 418 aa)
  3-phosphoshikimate + phosphoenolpyruvate = 5-O-(1-carboxyvinyl)-3-phosphoshikimate + phosphate
- AroC, Chorismate synthase (COG0082; EC 4.2.3.5): BW733_RS16160 (WP_077352119.1, 399 aa)
  5-O-(1-carboxyvinyl)-3-phosphoshikimate = chorismate + phosphate
- PheA, Chorismate mutase (COG1605; EC 5.4.99.5): BW733_RS12920 (WP_077351068.1, 102 aa)
  chorismate = prephenate
- PheA2, Prephenate dehydratase (COG0077; EC 4.2.1.51): BW733_RS06345 (WP_077348929.1, 302 aa)
  prephenate + H(+) = 3-phenylpyruvate + CO2 + H2O
- TyrA, Prephenate dehydrogenase (COG0287; EC 1.3.1.12): BW733_RS16400 (WP_077352207.1, 358 aa)
  prephenate + NAD(+) = 3-(4-hydroxyphenyl)pyruvate + CO2 + NADH
- TrpE, Anthranilate/para-aminobenzoate synthases component I (COG0147): BW733_RS01610 (WP_077347294.1, 571 aa), BW733_RS09445 (WP_077349962.1, 609 aa), BW733_RS15925 (WP_237268240.1, 496 aa)
- PabA, Anthranilate/para-aminobenzoate synthase component II (glutamine amidotransferase) (COG0512): BW733_RS09445 (WP_077349962.1, 609 aa), BW733_RS09835 (WP_077350090.1, 212 aa)
- TrpD, Anthranilate phosphoribosyltransferase glycosyltransferase domain (COG0547; EC 2.4.2.18): BW733_RS02325 (WP_077347548.1, 345 aa)
  N-(5-phospho-beta-D-ribosyl)anthranilate + diphosphate = 5-phospho-alpha-D-ribose 1-diphosphate + anthranilate
- TrpC, Indole-3-glycerol phosphate synthase (COG0134; EC 4.1.1.48): BW733_RS15940 (WP_077352030.1, 261 aa)
  1-(2-carboxyphenylamino)-1-deoxy-D-ribulose 5-phosphate + H(+) = (1S,2R)-1-C-(indol-3-yl)glycerol 3-phosphate + CO2 + H2O
- TrpA, Tryptophan synthase alpha chain (COG0159; EC 4.2.1.20): BW733_RS15950 (WP_077352034.1, 282 aa)
  (1S,2R)-1-C-(indol-3-yl)glycerol 3-phosphate + L-serine = D-glyceraldehyde 3-phosphate + L-tryptophan + H2O
- TrpB, Tryptophan synthase beta chain (COG0133; EC 4.2.1.20): BW733_RS15905 (WP_077352020.1, 399 aa), BW733_RS15945 (WP_077352032.1, 411 aa)
  (1S,2R)-1-C-(indol-3-yl)glycerol 3-phosphate + L-serine = D-glyceraldehyde 3-phosphate + L-tryptophan + H2O
Not found in this genome: AroGA (COG2876), AroG1 (COG0722), AroD (COG0710), AroK2 (COG1685), AroH (COG4401), TrpF (COG0135), TrpB2 (COG1350)

Pathway or system: Aromatic amino acid biosynthesis.
